Organism: Flavobacterium aquariorum. Proteins placed by automatic annotation (unreviewed entries).

Sub-pathway: formate from pyruvate
Step 1 of 1: formate C-acetyltransferase (EC 2.3.1.54). Genes: pflB (DOS84_17245, A0A2W7U9Y8)
  formate + acetyl-CoA = pyruvate + CoA [RHEA:11844]

Pathway: pyruvate fermentation (fermentation) in Flavobacterium aquariorum.
